L-lysine biosynthesis via DAP pathway in Mycobacterium palustre

Class: Amino-acid biosynthesis. Proteins placed by automatic annotation (unreviewed entries).

Sub-pathway: (S)-tetrahydrodipicolinate from L-aspartate
Step 1 of 4: aspartate kinase (EC 2.7.2.4). Genes: AWC19_26020 (A0A1X1ZXN0)
  L-aspartate + ATP = 4-phospho-L-aspartate + ADP [RHEA:23776]
Step 2 of 4: aspartate-semialdehyde dehydrogenase (EC 1.2.1.11). Genes: asd (AWC19_26015, A0A1X1ZXT2)
  L-aspartate 4-semialdehyde + phosphate + NADP(+) = 4-phospho-L-aspartate + NADPH + H(+) [RHEA:24284]
Step 3 of 4: 4-hydroxy-tetrahydrodipicolinate synthase (EC 4.3.3.7). Genes: dapA (AWC19_22550, A0A1X1YYT5)
  L-aspartate 4-semialdehyde + pyruvate = (2S,4S)-4-hydroxy-2,3,4,5-tetrahydrodipicolinate + H2O + H(+) [RHEA:34171]
Step 4 of 4: 4-hydroxy-tetrahydrodipicolinate reductase (EC 1.17.1.8). Genes: dapB (AWC19_22660, A0A1X1YYZ7)
  (S)-2,3,4,5-tetrahydrodipicolinate + NADP(+) + H2O = (2S,4S)-4-hydroxy-2,3,4,5-tetrahydrodipicolinate + NADPH + H(+) [RHEA:35331]
  (S)-2,3,4,5-tetrahydrodipicolinate + NAD(+) + H2O = (2S,4S)-4-hydroxy-2,3,4,5-tetrahydrodipicolinate + NADH + H(+) [RHEA:35323]

Sub-pathway: LL-2,6-diaminopimelate from (S)-tetrahydrodipicolinate (succinylase route)
Step 1 of 3: 2,3,4,5-tetrahydropyridine-2,6-dicarboxylate N-succinyltransferase (EC 2.3.1.117). Genes: dapD (AWC19_23785, A0A1X2A0V7)
  (S)-2,3,4,5-tetrahydrodipicolinate + succinyl-CoA + H2O = (S)-2-succinylamino-6-oxoheptanedioate + CoA [RHEA:17325]

Sub-pathway: DL-2,6-diaminopimelate from LL-2,6-diaminopimelate
Step 1 of 1: diaminopimelate epimerase (EC 5.1.1.7). Genes: dapF (AWC19_20320, A0A1X1Z2R5)
  (2S,6S)-2,6-diaminopimelate = meso-2,6-diaminopimelate [RHEA:15393]

Sub-pathway: L-lysine from DL-2,6-diaminopimelate
Step 1 of 1: diaminopimelate decarboxylase (EC 4.1.1.20). Genes: lysA (AWC19_22010, A0A1X1Z059), lysA (AWC19_19645, A0A1X1Z4U4)
  meso-2,6-diaminopimelate + H(+) = L-lysine + CO2 [RHEA:15101]
